Pantothenate and CoA biosynthesis - Penaeus chinensis (fleshy prawn)
KEGG pathway pchn00770
Organism: Penaeus chinensis (fleshy prawn) (Eukaryotes > Animals > other Arthropods > Crustaceans)
Genes are placed on KEGG's reference pathway by orthology. The organism may not use every step.
Class: Metabolism > Metabolism of cofactors and vitamins

## Pyrimidine degradation, uracil => beta-alanine, thymine => 3-aminoisobutanoate (module M00046, complete in this genome)
(1) Uracil <=> 5,6-Dihydrouracil. 5,6-Dihydrouracil + NADP+ <=> Uracil + NADPH + H+ (R00978, EC 1.3.1.2). Catalysed by dihydropyrimidine dehydrogenase (NADP+): su(r) (125047532).
(2) 5,6-Dihydrouracil => 3-Ureidopropionate. 5,6-Dihydrouracil + H2O <=> 3-Ureidopropionate (R02269, EC 3.5.2.2). Catalysed by dihydropyrimidinase: CRMP (125046049).
(3) 3-Ureidopropionate => beta-Alanine. 3-Ureidopropionate + H2O <=> beta-Alanine + CO2 + Ammonia (R00905, EC 3.5.1.6). Catalysed by beta-ureidopropionase: 125046600.
(4) New starting compound: Thymine => (R)-5,6-Dihydrothymine. (R)-5,6-Dihydrothymine + NADP+ <=> Thymine + NADPH + H+ (R01415, EC 1.3.1.2). Catalysed by dihydropyrimidine dehydrogenase (NADP+): su(r).
(5) (R)-5,6-Dihydrothymine => (R)-3-Ureidoisobutyrate. (R)-5,6-Dihydrothymine + H2O <=> (R)-3-Ureidoisobutyrate (R03055, EC 3.5.2.2). Catalysed by dihydropyrimidinase: CRMP.
(6) (R)-3-Ureidoisobutyrate => (R)-3-Amino-2-methylpropanoate. (R)-3-Ureidoisobutyrate + H2O <=> (R)-3-Amino-2-methylpropanoate + CO2 + Ammonia (R04666, EC 3.5.1.6). Catalysed by beta-ureidopropionase: 125046600.

## Further reactions
* (R)-4'-Phosphopantothenoyl-L-cysteine => Pantetheine 4'-phosphate. (R)-4'-Phosphopantothenoyl-L-cysteine <=> Pantetheine 4'-phosphate + CO2 (R03269, EC 4.1.1.36). Catalysed by phosphopantothenoylcysteine decarboxylase: 125045204.
* Pantetheine 4'-phosphate <=> Dephospho-CoA. ATP + Pantetheine 4'-phosphate <=> Diphosphate + Dephospho-CoA (R03035, EC 2.7.7.3). Catalysed by phosphopantetheine adenylyltransferase / dephospho-CoA kinase: Ppat-Dpck (125037402).
* L-Valine <=> 3-Methyl-2-oxobutanoic acid. L-Valine + 2-Oxoglutarate <=> 3-Methyl-2-oxobutanoic acid + L-Glutamate (R01214, EC 2.6.1.42). Catalysed by branched-chain amino acid aminotransferase: Bcat (125035155).
* L-Aspartate => beta-Alanine. L-Aspartate <=> beta-Alanine + CO2 (R00489, EC 4.1.1.11). Catalysed by sulfinoalanine decarboxylase / aspartate 1-decarboxylase: 125042582, 125046029, 125046146.
* D-4'-Phosphopantothenate => (R)-4'-Phosphopantothenoyl-L-cysteine. ATP + D-4'-Phosphopantothenate + L-Cysteine <=> AMP + Diphosphate + (R)-4'-Phosphopantothenoyl-L-cysteine (R04230, EC 6.3.2.51). Catalysed by phosphopantothenate---cysteine ligase (ATP): Ppcs (125045588).
* Dephospho-CoA => CoA. ATP + Dephospho-CoA <=> ADP + CoA (R00130, EC 2.7.1.24). Catalysed by phosphopantetheine adenylyltransferase / dephospho-CoA kinase: Ppat-Dpck.
* 3-Aminopropanal => beta-Alanine. 3-Aminopropanal + NAD+ + H2O <=> beta-Alanine + NADH + H+ (R00904, EC 1.2.1.3). Catalysed by aldehyde dehydrogenase (NAD+): Aldh (125029622), 125030608, 125045456.
* Pantetheine 4'-phosphate <=> Dephospho-CoA. Dephospho-CoA + H2O <=> Pantetheine 4'-phosphate + AMP (R03036, EC 3.6.1.9). Catalysed by ectonucleotide pyrophosphatase/phosphodiesterase family member 1/3: 125026369, 125033296, 125038178, 125040712.
* Pantetheine => Pantothenate. Pantetheine + H2O <=> Pantothenate + Cysteamine (R02973, EC 3.5.1.92). Catalysed by pantetheine hydrolase: 125024539, 125048283.

## Modules complete in this genome
* Pyrimidine degradation, uracil => beta-alanine, thymine => 3-aminoisobutanoate (M00046)
